A KEGG organism pathway
Organism: Lentilactobacillus curieae (Prokaryotes > Bacteria > Bacilli > Lentilactobacillus)
Projected from a reference pathway through KEGG orthologs, so not all of it need apply to this organism.

Reactions
- 2-Methoxy-6-all-trans-polyprenyl-1,4-benzoquinol => 5-Methoxy-2-methyl-3-(all-trans-polyprenyl)benzene-1,4-diol. S-Adenosyl-L-methionine + 2-Methoxy-6-all-trans-polyprenyl-1,4-benzoquinol <=> S-Adenosyl-L-homocysteine + 5-Methoxy-2-methyl-3-(all-trans-polyprenyl)benzene-1,4-diol (R09737, EC 2.1.1.201). Catalysed by demethylmenaquinone methyltransferase / 2-methoxy-6-polyprenyl-1,4-benzoquinol methylase: PL11_006830.
- 1,4-Dihydroxy-2-naphthoate + all-trans-Polyprenyl diphosphate => Demethylmenaquinol. all-trans-Polyprenyl diphosphate + 1,4-Dihydroxy-2-naphthoate <=> Demethylmenaquinol + Diphosphate + CO2 (R10757, EC 2.5.1.74). Catalysed by 1,4-dihydroxy-2-naphthoate polyprenyltransferase: PL11_001320.
- Demethylmenaquinol => Menaquinol. Demethylmenaquinol + S-Adenosyl-L-methionine <=> Menaquinol + S-Adenosyl-L-homocysteine (R09736, EC 2.1.1.163). Catalysed by demethylmenaquinone methyltransferase / 2-methoxy-6-polyprenyl-1,4-benzoquinol methylase: PL11_006830.
- 2-Polyprenyl-6-methoxy-1,4-benzoquinone + S-Adenosyl-L-methionine <=> 2-Polyprenyl-3-methyl-6-methoxy-1,4-benzoquinone + S-Adenosyl-L-homocysteine (R08774). Catalysed by demethylmenaquinone methyltransferase / 2-methoxy-6-polyprenyl-1,4-benzoquinol methylase: PL11_006830.

Name of this pathway: Ubiquinone and other terpenoid-quinone biosynthesis - Lentilactobacillus curieae
KEGG pathway lcu00130
Class: Metabolism > Metabolism of cofactors and vitamins
